EMBL GEMs Alteromonas stellipolaris LMG 21861: Anaplerotic Reactions
Organism: Alteromonas stellipolaris LMG 21861
7 reactions and 9 genes.
The model file names no subsystems; reactions are grouped by the subsystem or pathway that their identifiers have in BiGG, VMH, KEGG or MetaCyc, so a group may be only a fragment of its pathway.

- Isocitrate -> Glyoxylate + Succinate in the cytosol. Isocitrate lyase (EC 4.1.3.1), encoded by AVL56_RS13870.
- Acetyl-CoA + Glyoxylate + H2O -> CoA + H+ + L-Malate in the cytosol. Malate synthase (EC 2.3.3.9), encoded by AVL56_RS13880.
- L-Malate + NAD+ -> CO2 + NADH + Pyruvate in the cytosol. Malic enzyme (NAD) (EC 1.1.1.39), encoded by AVL56_RS02040 or WP_057795745.1.
- H2O + Diphosphate -> H+ + 2 Phosphate in the cytosol. Inorganic diphosphatase (EC 3.6.1.1), encoded by ppa or surE or ppx.
- H2O + Inorganic triphosphate -> H+ + Phosphate + Diphosphate in the cytosol. Inorganic triphosphatase (EC 3.6.1.25), encoded by surE or ppx.
- CO2 + H2O + Phosphoenolpyruvate -> H+ + Oxaloacetate + Phosphate in the cytosol. Phosphoenolpyruvate carboxylase (EC 4.1.1.31), encoded by WP_057789301.1.
- ATP + Oxaloacetate -> ADP + CO2 + Phosphoenolpyruvate in the cytosol. Phosphoenolpyruvate carboxykinase (EC 4.1.1.49), encoded by WP_057795274.1.

Genes: AVL56_RS13870, AVL56_RS13880, AVL56_RS02040, WP_057795745.1, ppa, surE, ppx, WP_057789301.1, WP_057795274.1